EMBL GEMs Bartonella florencae R4: Reactions with no subsystem
Organism: Bartonella florencae R4
6 reactions and 5 genes.

1. Glutaredoxin reductase (GRXR), EC 1.8.4.2
   Glutaredoxin (oxidized) + 2 Reduced glutathione → Glutaredoxin (reduced) + Oxidized glutathione  (cytosol)
   Genes: WP_019218748.1 or WP_019219805.1

2. IMP cyclohydrolase (ICH), EC 3.5.4.10
   5-Formamido-1-(5-phospho-D-ribosyl)imidazole-4-carboxamide → H2O + IMP  (cytosol)
   Genes: WP_019219338.1

3. Acetohydroxy acid isomeroreductase (KARA1i), EC 1.1.1.86
   (S)-2-Acetolactate + H+ + NADPH → (R)-2,3-Dihydroxy-3-methylbutanoate + NADP+  (cytosol)
   Genes: WP_019218848.1

4. Phosphoglycerate kinase (PGK_1)
   3-Phospho-D-glyceroyl phosphate + ADP ⇌ 3-Phospho-D-glycerate + ATP  (cytosol)
   Genes: WP_019219438.1

5. Pyruvate synthase (POR_2)
   CoA + Pyruvate + Ferredoxin (oxidized form 4:2) ⇌ Acetyl-CoA + CO2 + H+ + Ferredoxin (reduced form 4:2)  (cytosol)

6. Biomass reaction (Growth)
   0.000215957 10-Formyltetrahydrofolate + 0.497466 L-Alanine + 0.000215957 S-Adenosyl-L-methionine + 0.286451 L-Arginine + 0.233442 L-Asparagine + 0.233442 L-Aspartate + 52.4155 ATP + 0.00504062 Calcium + 0.00504062 Chloride + 0.000557809 CoA + 9.68419e-05 Co2+ + 0.129292 CTP + 0.000686609 Cu2+ + 0.0886878 L-Cysteine + 0.0253397 DATP + 0.0261638 DCTP + 0.0261638 DGTP + 0.0253397 DTTP + 0.000215957 FAD + 0.00650293 Fe2+ + 0.00756142 Fe3+ + 0.254849 L-Glutamine + 0.254849 L-Glutamate + 0.59329 Glycine + 0.208303 GTP + 47.0666 H2O + 0.0917461 L-Histidine + 0.281354 L-Isoleucine + 0.189029 Potassium + 0.436303 L-Leucine + 0.332324 L-Lysine + 0.148832 L-Methionine + 0.00840103 Magnesium + 0.000215957 5,10-Methylenetetrahydrofolate + 0.000669178 Mn2+ + 9.68419e-05 Menaquinol 8 + 0.00177318 NAD+ + 0.000432883 NADP+ + 0.179414 L-Phenylalanine + 0.214074 L-Proline + 0.000215957 Pyridoxal 5'-phosphate + 0.000215957 Riboflavin + 0.208977 L-Serine + 0.004201 Sulfate + 0.000215957 5,6,7,8-Tetrahydrofolate + 0.000215957 Thiamine diphosphate + 0.245675 L-Threonine + 0.0550478 L-Tryptophan + 0.133541 L-Tyrosine + 0.0968419 Undecaprenyl-diphospho-N-acetylmuramoyl-(N-acetylglucosamine)-L-ala-D-glu-meso-2,6-diaminopimeloyl-D-ala-D-ala + 0.139553 UTP + 0.409798 L-Valine + 0.000330231 Zinc → 52.2462 ADP + 52.2462 H+ + 52.242 Phosphate + 0.749462 Diphosphate  (cytosol)

Genes: WP_019218748.1, WP_019219805.1, WP_019219338.1, WP_019218848.1, WP_019219438.1